# Egfr
Organism: Mus musculus (translated from human by orthology)
Evidence: text mining, prediction, high-throughput screens or automatic expansion of pathway diagrams; not curated as such by hand
Identifier: Q01279
Protein name: Epidermal growth factor receptor

Text-mined or predicted regulation:
1. Tnf (Tumor necrosis factor) acts on Egfr [REACH, RLIMS-P, Sparser; PMID 23220022, 23822636, 26158630, 28899709, 29279286]
2. Agt acts on Egfr [REACH, Sparser; PMID 21637383, 23764065, 32923966]
3. Ahr acts on Egfr [REACH, Sparser; PMID 28325761, 34991250]
4. Brs3 (Bombesin receptor subtype-3) acts on Egfr [REACH, Sparser; PMID 21712056, 29262666]
5. F2 (Prothrombin) acts on Egfr [REACH; PMID 19245830, 28819180]
6. Hunk (Hormonally up-regulated neu tumor-associated kinase) acts on Egfr [REACH, Sparser; PMID 31597954, 32676513]
7. Igf2 (Insulin-like growth factor 2) acts on Egfr [REACH; PMID 16037379, 23344024]
8. Mapkapk2 (MAP kinase-activated protein kinase 2) acts on Egfr [REACH, RLIMS-P, Sparser; PMID 23220022, 25542757]
9. Abcg2 acts on Egfr [REACH; PMID 21731744]
10. Ackr3 (Atypical chemokine receptor 3) acts on Egfr [REACH; PMID 26921391]
11. Angptl4 (Angiopoietin-related protein 4) acts on Egfr [REACH; PMID 31717924]
12. C1ql1 (C1q-related factor) acts on Egfr [Sparser; PMID 31920979]
13. Ca2 (Carbonic anhydrase 2) acts on Egfr [REACH; PMID 10347170]
14. Ccnb1 (G2/mitotic-specific cyclin-B1) acts on Egfr [REACH; PMID 28899709]
15. Cdk2 (Cyclin-dependent kinase 2) acts on Egfr [NetworKIN; PMID 17570479]
16. Cebpg (CCAAT/enhancer-binding protein gamma) acts on Egfr [REACH; PMID 22437320]
17. Csnk2a2 (Casein kinase II subunit alpha') acts on Egfr [NetworKIN; PMID 17570479]
18. Dsg2 (Desmoglein-2) acts on Egfr [REACH; PMID 26918609]
19. Fblim1 (Filamin-binding LIM protein 1) acts on Egfr [REACH; PMID 22843679]
20. Gdf15 (Growth/differentiation factor 15) acts on Egfr [Sparser; PMID 20193126]
21. Gh1 (Somatotropin) acts on Egfr [REACH, Sparser; PMID 20032199]
22. Hhex (Hematopoietically-expressed homeobox protein Hhex) acts on Egfr [REACH, Sparser; PMID 33338921]
23. Hpse (Heparanase) acts on Egfr [Sparser; PMID 19074873]
24. Hrg acts on Egfr [REACH; PMID 15748904]
25. Il25 (Interleukin-25) acts on Egfr [REACH; PMID 27462789]
26. Kcnma1 acts on Egfr [REACH; PMID 21787862]
27. Kng1 (Kininogen-1) acts on Egfr [REACH; PMID 14630916]
28. Kng2 acts on Egfr [REACH; PMID 14630916]
29. Lcn2 (Neutrophil gelatinase-associated lipocalin) acts on Egfr [Sparser; PMID 18957516]
30. Lep (Leptin) acts on Egfr [REACH, Sparser; PMID 21286276]
31. Mgat5 (Alpha-1,6-mannosylglycoprotein 6-beta-N-acetylglucosaminyltransferase A) acts on Egfr [REACH, Sparser; PMID 19236842]
32. Mmp10 (Stromelysin-2) acts on Egfr [REACH; PMID 33436543]
33. Nmb acts on Egfr [REACH; PMID 21712056]
34. Nr1h4 (Bile acid receptor) acts on Egfr [REACH; PMID 23119029]
35. Pkd1 (Polycystin-1) acts on Egfr [REACH; PMID 26465157]
36. Postn (Periostin) acts on Egfr [REACH, Sparser; PMID 24126683]
37. Prag1 (Inactive tyrosine-protein kinase PRAG1) acts on Egfr [REACH, Sparser; PMID 26215634]
38. Ptpro (Receptor-type tyrosine-protein phosphatase O) acts on Egfr [REACH; PMID 25301722]
39. Rab11a (Ras-related protein Rab-11A) acts on Egfr [REACH; PMID 31588230]
40. Reg4 (Regenerating islet-derived protein 4) acts on Egfr [REACH, Sparser; PMID 19308687]
41. Rmc1 (Regulator of MON1-CCZ1 complex) acts on Egfr [REACH; PMID 20193126]
42. Tlr5 acts on Egfr [REACH; PMID 23220022]
43. Tmed9 (Transmembrane emp24 domain-containing protein 9) acts on Egfr [Sparser; PMID 18957516]
44. Tpt1 (Translationally-controlled tumor protein) acts on Egfr [REACH; PMID 19388149]
45. Trib3 (Tribbles homolog 3) acts on Egfr [REACH; PMID 32694521]
46. Tsc1 (Hamartin) acts on Egfr [Sparser; PMID 24593867]
47. Tp63 (Tumor protein 63) represses transcription of Egfr [ExTRI, GEREDB, ReMap, DoRothEA confidence D; PMID 11546792, 19597475, 22053213, 23837456]
48. Id1 (DNA-binding protein inhibitor ID-1) induces transcription of Egfr [ExTRI; PMID 14688027, 15599381, 16525633]
49. Erf induces transcription of Egfr [ExTRI; PMID 19132220, 20978205]
50. Foxn1 (Forkhead box protein N1) induces transcription of Egfr [ExTRI; PMID 20233718, 22387311]
51. Sp3 (Transcription factor Sp3) induces transcription of Egfr [ExTRI, GEREDB; PMID 20407012, 20435036]
52. Stat5a (Signal transducer and activator of transcription 5A) induces transcription of Egfr [ExTRI, RegNetwork, TRED, DoRothEA confidence D; PMID 18586824, 22729867]
53. Tbp (TATA-box-binding protein) induces transcription of Egfr [ExTRI; PMID 8152794, 9699517]
54. Thra (Thyroid hormone receptor alpha) induces transcription of Egfr [ExTRI, ORegAnno, PAZAR, DoRothEA confidence D; PMID 1584225, 8393457]
55. Tp73 (Tumor protein p73) induces transcription of Egfr [ExTRI, ReMap, DoRothEA confidence D; PMID 19597475, 22842668]
56. Zgpat (Zinc finger CCCH-type with G patch domain-containing protein) represses transcription of Egfr [ExTRI, GEREDB; PMID 20233718, 22387311]
57. Cebpb (CCAAT/enhancer-binding protein beta) induces transcription of Egfr [ExTRI, ReMap, DoRothEA confidence D; PMID 22496619]
58. Cebpg (CCAAT/enhancer-binding protein gamma) induces transcription of Egfr [ExTRI; PMID 22496619]
59. Dnmt1 (DNA (cytosine-5)-methyltransferase 1) induces transcription of Egfr [ExTRI; PMID 15374953]
60. Egr2 (E3 SUMO-protein ligase EGR2) induces transcription of Egfr [ExTRI; PMID 23720781]
61. Elf5 (ETS-related transcription factor Elf-5) induces transcription of Egfr [ExTRI; PMID 23300383]
62. Emx2 (Homeobox protein EMX2) represses transcription of Egfr [GEREDB; PMID 20962046]
63. Epas1 (Endothelial PAS domain-containing protein 1) regulates transcription of Egfr [ARACNe-GTEx, PAZAR, DoRothEA confidence D; PMID 20061373]
64. Ets2 (Protein C-ets-2) induces transcription of Egfr [ExTRI; PMID 20978205]
65. Fosl1 (Fos-related antigen 1) induces transcription of Egfr [ExTRI, HOCOMOCO, ReMap, DoRothEA confidence C; PMID 23455325]
66. Foxo3 (Forkhead box protein O3) induces transcription of Egfr [ExTRI; PMID 21109589]
67. Gli1 (Transcription activator GLI1) represses transcription of Egfr [GEREDB; PMID 18281251]
68. Gli2 (Transcription activator GLI2) represses transcription of Egfr [TFactS, DoRothEA confidence D; PMID 14691458]
69. Hoxa11 (Homeobox protein Hox-A11) induces transcription of Egfr [ExTRI; PMID 14551265]
70. Hoxa7 (Homeobox protein Hox-A7) induces transcription of Egfr [GEREDB; PMID 20540809]
71. Irf1 (Interferon regulatory factor 1) induces transcription of Egfr [ExTRI, GEREDB; PMID 9708917]
72. Klf5 (Krueppel-like factor 5) induces transcription of Egfr [ExTRI; PMID 17158781]
73. Myc (Myc proto-oncogene protein) induces transcription of Egfr [ExTRI, ReMap, DoRothEA confidence D; PMID 19075569]
74. Ncoa1 (Nuclear receptor coactivator 1) induces transcription of Egfr [ExTRI; PMID 22542550]
75. Ncoa2 (Nuclear receptor coactivator 2) induces transcription of Egfr [ExTRI; PMID 22581837]
76. Nr0b2 (Nuclear receptor subfamily 0 group B member 2) induces transcription of Egfr [ExTRI; PMID 10843991]
77. Nr3c1 (Glucocorticoid receptor) induces transcription of Egfr [GEREDB, ReMap, DoRothEA confidence D; PMID 20885999]
78. Nrg1 induces transcription of Egfr [ExTRI; PMID 12569369]
79. Pax3 induces transcription of Egfr [ExTRI; PMID 20435036]
80. Pou3f2 (POU domain, class 3, transcription factor 2) induces transcription of Egfr [ExTRI; PMID 8024542]
81. Rarb (Retinoic acid receptor beta) induces transcription of Egfr [ExTRI; PMID 16170369]
82. Rarg (Retinoic acid receptor gamma) induces transcription of Egfr [GEREDB; PMID 1515368]
83. Snai1 (Zinc finger protein SNAI1) induces transcription of Egfr [ExTRI; PMID 16818638]
84. Sp4 induces transcription of Egfr [ExTRI; PMID 20435036]
85. Stat5b (Signal transducer and activator of transcription 5B) induces transcription of Egfr [ExTRI, GEREDB, RegNetwork, TRED, DoRothEA confidence D; PMID 20639532]
86. Tbx15 (T-box transcription factor TBX15) induces transcription of Egfr [ExTRI; PMID 22139077]
87. Tfap2c (Transcription factor AP-2 gamma) induces transcription of Egfr [ExTRI, PAZAR, DoRothEA confidence D; PMID 12192491]
88. Usf1 (Upstream stimulatory factor 1) induces transcription of Egfr [ExTRI; PMID 19132220]
89. Usf2 (Upstream stimulatory factor 2) induces transcription of Egfr [ExTRI; PMID 19132220]
90. Zglp1 (GATA-type zinc finger protein 1) induces transcription of Egfr [ExTRI; PMID 16644672]
91. Znf354c (Zinc finger protein 354C) induces transcription of Egfr [ExTRI; PMID 11071895]
92. Transcription factors without a cited paper, each regulates transcription of Egfr: Arnt, Atf3, Cdx2, Clock, Ehf, Elf3, Esrra, Etv1, Etv4, Grhl2, Hhex, Hnf1b, Hnf4g, Hoxb13, Jund, Kdm5b, Klf4, Maff, Mafk, Max, Mef2a, Myod1, Nfic, Nr1h2, Nr2f2, Nr2f6, Onecut1, Prdm1, Prox1, Rbpj, Runx2, Rxra, Six2, Smad3, Spib, Tcf12, Tcf7l2, Tead4, Twist1, Zc3h8, Znf750 [ReMap, DoRothEA confidence D]; Cebpa, Hnf4a, Mitf [PAZAR, ReMap, DoRothEA confidence B]; Ctcf, Foxp1 [PAZAR, DoRothEA confidence D]; Fosl2, Tfap4 [HOCOMOCO, ReMap, DoRothEA confidence C]; Foxa1, Gata2 [HOCOMOCO, JASPAR, PAZAR, ReMap, DoRothEA confidence B]; Foxa2 [HOCOMOCO, JASPAR, ReMap, DoRothEA confidence C]; Foxo1, Klf9, Snai2 [ARACNe-GTEx, ReMap, DoRothEA confidence C]; Myb, Rel [RegNetwork, TRED, DoRothEA confidence D]
93. Phosphorylation at Ser4 by Egfr [RLIMS-P; PMID 17548515]
94. Phosphorylation at Thr680 by Egfr [RLIMS-P; PMID 15955874, 23520446, 3106361]; Hunk [REACH, Sparser; PMID 31597954, 32676513]; Pkd1 [REACH; PMID 26465157]; Trib3 [REACH; PMID 32694521]
95. Phosphorylation at Thr695 by Tnf [REACH; PMID 23822636, 26158630]; Egfr [RLIMS-P; PMID 27009355]; Egf [REACH; PMID 18762250]; Elf3 [REACH; PMID 1651323]
96. Phosphorylation at Ser770 by Prkcb [KEA; PMID 17570479]; Ca2 [REACH; PMID 10347170]
97. Phosphorylation at Thr792 by Egfr [RLIMS-P; PMID 27382309]
98. Phosphorylation at Tyr871 by Egf [REACH, Sparser; PMID 14568001, 15708576, 16843263, 19129184, 19766894, 20953304, 23262208, 23349873, 24582885, 25003232, 25321192, 26006730, 27495374, 27564112, 30120256, 31178865, 31952541, 34025398]; Tgfb1 [REACH, Sparser; PMID 19132220, 19365582, 20953304, 28943431]; Igf2 [REACH; PMID 16037379, 23344024]; Ptk6 [REACH, RLIMS-P, Sparser; PMID 22231447, 30926642]; Agt [REACH, Sparser; PMID 21637383, 23764065]; Ptk2 [REACH; PMID 21829547]; Tpt1 [REACH; PMID 19388149]; Csk [REACH; PMID 19166869]; Kng2 [REACH; PMID 14630916]; Kng1 [REACH; PMID 14630916]; Gh1 [REACH, Sparser; PMID 20032199]; Spink1 [REACH; PMID 30333494]; Dsg2 [REACH; PMID 26918609]; Ang [REACH, Sparser; PMID 19254952]; Arrb2 [REACH; PMID 19254952]; Il25 [REACH; PMID 27462789]; Cdcp1 [REACH; PMID 27495374]; Ptpro [REACH; PMID 25301722]; Rmc1 [REACH; PMID 20193126]; Nr1h4 [REACH; PMID 23119029]; Thbs1 [REACH; PMID 19129184]; Yes1 [REACH; PMID 22430206]; Lep [REACH, Sparser; PMID 21286276]; Fn1 [REACH; PMID 19948216]; F2 [REACH; PMID 19245830]; Sorbs3 [REACH; PMID 20361963]; Mmp10 [REACH; PMID 33436543]; Ahr [REACH; PMID 34991250]; Plau [REACH; PMID 30241478]; Rab11a [REACH; PMID 31588230]; Prag1 [REACH, Sparser; PMID 26215634]; Edn1 [RLIMS-P; PMID 22747786]; Hpse [Sparser; PMID 19074873]; Gdf15 [Sparser; PMID 20193126]; Tmed9 [Sparser; PMID 18957516]; Lcn2 [Sparser; PMID 18957516]; Nts [Sparser; PMID 25644759]; C1ql1 [Sparser; PMID 31920979]
99. Phosphorylation at Tyr893 by Src [REACH, Sparser; PMID 11250711]
100. Phosphorylation at Tyr980 by Egf [REACH; PMID 16729043]
101. Phosphorylation at Ser993 by Egf [BEL-Large-Corpus; PMID 17081983]
102. Phosphorylation at Ser997 by Egf [BEL-Large-Corpus; PMID 17081983]
103. Phosphorylation at Tyr1000 by Egf [REACH; PMID 16729043]
104. Phosphorylation at Tyr1018 by Egf [BEL-Large-Corpus, REACH, Sparser; PMID 17563729, 17575160, 18253097, 19129184, 19895983, 21107857, 21649524, 22260327, 22388103, 23185569, 23613900, 26489763, 26821125, 27463710]; Ptpn2 [NCI-PID; PMID 10488121, 11479308, 9488479]; Hbegf [REACH, Sparser; PMID 19373441, 23888518]; Lyn [NCI-PID; PMID 11160627]; Gh1 [REACH, Sparser; PMID 20032199]; Thbs1 [REACH; PMID 19129184]; Yes1 [NCI-PID; PMID 11160627]; Sorbs3 [REACH; PMID 20361963]; Fyn [NCI-PID; PMID 11160627]; Blk [NCI-PID; PMID 11160627]; Lck [NCI-PID; PMID 11160627]; Hck [NCI-PID; PMID 11160627]; Fgr [NCI-PID; PMID 11160627]; Areg [REACH; PMID 22260327]; Reg4 [REACH, Sparser; PMID 19308687]; Kcnma1 [REACH; PMID 21787862]
105. Phosphorylation at Ser1028 by Prkcb [KEA; PMID 17570479]; Cdk2 [KEA; PMID 17570479]
106. Phosphorylation at Ser1041 by Egf [BEL-Large-Corpus; PMID 17081983]
107. Phosphorylation at Tyr1069 by Egf [BEL-Large-Corpus, REACH, Sparser; PMID 15958209, 17971399, 19129184, 19135477, 19895983, 20813200, 21532939, 21722395, 22216880, 22231447, 22260327, 22745586, 23027125, 24244711, 25301722, 27462018]; Ptpn1 [NCI-PID; PMID 11900546, 12424235, 9050838]; Hbegf [Sparser; PMID 19531065, 29274275, 30071291]; Ptpn2 [NCI-PID; PMID 10488121, 11479308, 9488479]; Areg [REACH, Sparser; PMID 18951974, 22260327, 23762360]; Src [NCI-PID, Reactome; PMID 11160627]; Lyn [NCI-PID; PMID 11160627]; Mapk14 [BEL-Large-Corpus; PMID 17139251]; Thbs1 [REACH; PMID 19129184]; Ptk6 [REACH, RLIMS-P; PMID 22231447]; Yes1 [NCI-PID; PMID 11160627]; Prag1 [REACH, Sparser; PMID 26215634]; Fyn [NCI-PID; PMID 11160627]; Blk [NCI-PID; PMID 11160627]; Lck [NCI-PID; PMID 11160627]; Hck [NCI-PID; PMID 11160627]; Fgr [NCI-PID; PMID 11160627]; Cbl [REACH; PMID 32904620]; Tgfa [Sparser; PMID 21722395]; Hhex [REACH, Sparser; PMID 33338921]; Irs1 [REACH; PMID 18687633]; Ar [Sparser; PMID 31601007]
108. Phosphorylation at Ser1070 by Egf [Sparser; PMID 11116185]
109. Phosphorylation at Ser1071 by Mapkapk2 [REACH, RLIMS-P, Sparser; PMID 23220022, 25542757]; Mapk14 [REACH; PMID 34714516]; Egf [Sparser; PMID 11116185]; Tnf [RLIMS-P; PMID 28899709]; Ccnb1 [REACH; PMID 28899709]; Calm1 [REACH; PMID 23220022]; Tlr5 [REACH; PMID 23220022]
110. Phosphorylation at Tyr1092 by Egf [REACH, Sparser; PMID 11728421, 14568001, 15453638, 16843263, 19166869, 19766894, 19895983, 21311755, 21649524, 21722395, 21858221, 22439932, 23027125, 23262208, 23527104, 23613900, 23912460, 23950932, 23951353, 24709886, 24967966, 25003232, 25174397, 25321192, 26246598, 26568478, 26942872, 27387652, 27564112, 28129778, 29617357, 30197274, 30644388, 31952541, 32217102, 33096942, 33202923, 34991250]; Hbegf [REACH, Sparser; PMID 19373441, 22529914, 27642633]; Ptpn2 [NCI-PID; PMID 10488121, 11479308, 9488479]; Tgfa [Sparser; PMID 21722395, 23155381, 34991250]; Btc [REACH, Sparser; PMID 15163624, 24440602]; Brs3 [REACH, Sparser; PMID 21712056, 29262666]; Jak2 [REACH, Sparser; PMID 23838182]; Lyn [NCI-PID; PMID 11160627]; Csk [RLIMS-P; PMID 12771140]; Gh1 [REACH, Sparser; PMID 20032199]; Yes1 [NCI-PID; PMID 11160627]; F2 [REACH; PMID 28819180]; Ahr [REACH, Sparser; PMID 28325761]; Agt [Sparser; PMID 32923966]; Prag1 [REACH; PMID 26215634]; Nts [REACH; PMID 29184126]; C1ql1 [Sparser; PMID 31920979]; Tnf [REACH; PMID 29279286]; Fyn [NCI-PID; PMID 11160627]; Blk [NCI-PID; PMID 11160627]; Lck [NCI-PID; PMID 11160627]; Hck [NCI-PID; PMID 11160627]; Fgr [NCI-PID; PMID 11160627]; Grb2 [REACH; PMID 22761867]; Lrig2 [REACH; PMID 29358688]; Abcg2 [REACH; PMID 21731744]; Anxa2 [REACH; PMID 25321192]; Shc4 [REACH, Sparser; PMID 24430869]; Cbl [REACH; PMID 22239438]; Ptprs [REACH; PMID 29915291]; Nmb [REACH; PMID 21712056]; Grp [REACH; PMID 21712056]; Hgf [REACH; PMID 23794705]; Mgat5 [REACH, Sparser; PMID 19236842]; Angptl4 [REACH; PMID 31717924]; Tsc1 [Sparser; PMID 24593867]; Anxa1 [REACH]
111. Phosphorylation at Tyr1110 by Egf [BEL-Large-Corpus, REACH; PMID 12771140, 17081983, 19129184, 19531623, 21303971, 26921391]; Ptpn2 [NCI-PID; PMID 10488121, 11479308, 9488479]; Jak2 [REACH; PMID 10459005]; Lyn [NCI-PID; PMID 11160627]; Il25 [REACH; PMID 27462789]; Thbs1 [REACH; PMID 19129184]; Yes1 [NCI-PID; PMID 11160627]; Fyn [NCI-PID; PMID 11160627]; Blk [NCI-PID; PMID 11160627]; Lck [NCI-PID; PMID 11160627]; Hck [NCI-PID; PMID 11160627]; Fgr [NCI-PID; PMID 11160627]; Cbl [REACH; PMID 22239438]; Ackr3 [REACH; PMID 26921391]; Socs6 [REACH; PMID 28751715]
112. Phosphorylation at Tyr1125 by Egfr [REACH; PMID 30890751]; Axl [REACH; PMID 28049763]; Yes1 [REACH; PMID 22430206]; Ahr [REACH; PMID 28325761]
113. Phosphorylation at Tyr1138 by Egf [BEL-Large-Corpus; PMID 17081983]
114. Phosphorylation at Ser1166 by Egf [REACH; PMID 22703031, 26456120]; Hbegf [REACH; PMID 23888518]
115. Phosphorylation at Tyr1172 by Egf [BEL-Large-Corpus, REACH, Sparser; PMID 17081983, 24096486, 25860930]; Ptpn2 [NCI-PID; PMID 10488121, 11479308, 9488479]; Lyn [NCI-PID; PMID 11160627]; Yes1 [NCI-PID; PMID 11160627]; Prag1 [Sparser; PMID 26215634]; Fyn [NCI-PID; PMID 11160627]; Blk [NCI-PID; PMID 11160627]; Lck [NCI-PID; PMID 11160627]; Hck [NCI-PID; PMID 11160627]; Fgr [NCI-PID; PMID 11160627]; Shc4 [RLIMS-P; PMID 24430869]; Ptpn12 [Reactome]
116. Phosphorylation at Tyr1197 by Egf [BEL-Large-Corpus, REACH, Sparser; PMID 17081983, 17575160, 18320059, 19129184, 19168569, 21303971, 24273605, 25158675, 26079946, 31178865, 32540611, 33788613, 34748042]; Src [NCI-PID, REACH, RLIMS-P, Reactome, Sparser; PMID 11160627, 17206861, 23449029, 26325669]; Ptpn2 [NCI-PID; PMID 10488121, 11479308, 9488479]; Frk [REACH, RLIMS-P, Sparser; PMID 25594057, 29348886, 33233470]; Agt [REACH, Sparser; PMID 21637383, 32923966]; Hbegf [REACH, Sparser; PMID 22529914, 28943431]; Tgfa [Sparser; PMID 23155381, 34991250]; Lyn [NCI-PID; PMID 11160627]; Tgfb1 [REACH, Sparser; PMID 28943431]; Gh1 [REACH; PMID 20032199]; Dsg2 [REACH; PMID 26918609]; Thbs1 [REACH; PMID 19129184]; Yes1 [NCI-PID; PMID 11160627]; Sorbs3 [REACH; PMID 20361963]; Plau [REACH; PMID 30241478]; Prag1 [Sparser; PMID 26215634]; Tnf [REACH, Sparser; PMID 23220022]; Fyn [NCI-PID; PMID 11160627]; Blk [NCI-PID; PMID 11160627]; Lck [NCI-PID; PMID 11160627]; Hck [NCI-PID; PMID 11160627]; Fgr [NCI-PID; PMID 11160627]; Cbl [RLIMS-P; PMID 23027125]; Ptprs [REACH; PMID 29915291]; Hgf [REACH, Sparser; PMID 23438512]; Fblim1 [REACH; PMID 22843679]; Postn [REACH, Sparser; PMID 24126683]; Cebpg [REACH; PMID 22437320]; Hrg [REACH; PMID 15748904]; Erbb4 [KEA; PMID 17570479]